MapMan bin: Chromatin organisation > DNA methylation > ROS1-mediated DNA demethylation > ROS1-recruitment complex > methylation reader component MBD7
Species: Acer truncatum
Database: MapMan bin assignment (PLAZA 5.0)
Identifier: 12.5.3.2.1
Parent bin: Chromatin organisation > DNA methylation > ROS1-mediated DNA demethylation > ROS1-recruitment complex

Genes assigned to this bin (1):
- Atru.chr3.3823
